One subsystem of EMBL GEMs Tanticharoenia sakaeratensis NBRC 103193, a genome-scale metabolic model of Tanticharoenia sakaeratensis NBRC 103193: 74 reactions and 62 genes.
The model file names no subsystems; reactions are grouped by the subsystem or pathway that their identifiers have in BiGG, VMH, KEGG or MetaCyc, so a group may be only a fragment of its pathway.

reaction | equation | compartment | EC | gene rule | PMID
Adenosine deaminase | Adenosine + H+ + H2O → Inosine + Ammonium | cytosol | 3.5.4.4 | WP_084712075.1 | -
Inosine hydrolase | H2O + Inosine → Hypoxanthine + D-Ribose | cytosol | 3.2.2.8 | WP_048846945.1 or WP_048848765.1 or WP_053053896.1 | -
Hypoxanthine dehydrogenase | H2O + Hypoxanthine + Nicotinamide adenine dinucleotide → H+ + Nicotinamide adenine dinucleotide - reduced + Xanthine | cytosol | 1.17.1.4 | WP_048849011.1 or WP_048849905.1 or WP_048850551.1 or (WP_048849728.1 and WP_084712293.1) | -
Xanthine dehydrogenase | H2O + Nicotinamide adenine dinucleotide + Xanthine → H+ + Nicotinamide adenine dinucleotide - reduced + Urate | cytosol | 1.17.1.4 | WP_048849011.1 or WP_048849905.1 or WP_048850551.1 or WP_048851242.1 or (WP_048849728.1 and WP_084712293.1) | -
Xanthine phosphoribosyltransferase | 5-Phospho-alpha-D-ribose 1-diphosphate + Xanthine → Diphosphate + Xanthosine 5'-phosphate | cytosol | 2.4.2.8 | WP_048850010.1 | -
Hypoxanthine phosphoribosyltransferase (Hypoxanthine) | Hypoxanthine + 5-Phospho-alpha-D-ribose 1-diphosphate → IMP + Diphosphate | cytosol | 2.4.2.8 | WP_048850010.1 | -
Adenylate kinase | AMP + ATP ⇌ 2 ADP | cytosol | 2.7.4.3 | WP_048847744.1 | -
Adentylate kinase (GTP) | AMP + GTP ⇌ ADP + GDP | cytosol | 2.7.4.4 | WP_048847744.1 | -
Adenylate cyclase | ATP → CAMP + Diphosphate | cytosol | 4.6.1.1 | - | -
3',5'-cyclic-nucleotide phosphodiesterase | CAMP + H2O → AMP + H+ | cytosol | 3.1.4.53 | WP_048847886.1 or WP_048849576.1 or WP_048851007.1 | -
Adenosine kinase | Adenosine + ATP → ADP + AMP + H+ | cytosol | 2.7.1.74 | WP_048847744.1 or WP_048849053.1 | -
ADPribose diphosphatase | ADPribose + H2O → AMP + 2 H+ + Alpha-D-Ribose 5-phosphate | cytosol | 3.6.1.13 | WP_048846826.1 or WP_048848782.1 | -
ATP amine hydrolysis (spontaneous) | ATP + H+ + H2O → ITP + Ammonium | cytosol | 3.5.4.18 | none (spontaneous) | -
Adentylate kinase (ITP) | AMP + ITP ⇌ ADP + IDP | cytosol | - | WP_048847744.1 | -
Nucleoside triphosphate pyrophosphorylase (itp) | H2O + ITP → H+ + IMP + Diphosphate | cytosol | 3.6.1.8 | WP_048846329.1 | -
Cytosine deaminase | Cytosine + H+ + H2O → Ammonium + Uracil | cytosol | 3.5.4.1 | WP_048846857.1 or WP_048848896.1 | -
Pyrimidine oxygenase | H+ + Nicotinamide adenine dinucleotide - reduced + O2 + Uracil → Nicotinamide adenine dinucleotide + Ureidoacrylate peracid | cytosol | - | WP_048848869.1 and WP_048851248.1 | -
Peroxyureidoacrylate hydrolase | H2O + Ureidoacrylate peracid → Carbamate + H+ + Peroxyaminoacrylate | cytosol | 3.5.1.110 | WP_048848893.1 | -
Carbamate deaminase | Carbamate + 2 H+ → CO2 + Ammonium | cytosol | 4.2.1.104 | none (spontaneous) | -
Peroxyaminoacrylate reductase | Nicotinamide adenine dinucleotide - reduced + Peroxyaminoacrylate → 3-Aminoacrylate + H2O + Nicotinamide adenine dinucleotide | cytosol | - | WP_048849042.1 | -
3-aminoacrylate hydrolase | 3-Aminoacrylate + H+ + H2O → Malonate semialdehyde + Ammonium | cytosol | 3.5.1.- | - | -
Malonic semialdehyde reductase | H+ + Malonate semialdehyde + Nicotinamide adenine dinucleotide phosphate - reduced → 3-Hydroxypropanoate + Nicotinamide adenine dinucleotide phosphate | cytosol | 1.1.1.298 | WP_048845985.1 or WP_048846194.1 | -
Uracil phosphoribosyltransferase | 5-Phospho-alpha-D-ribose 1-diphosphate + Uracil → Diphosphate + UMP | cytosol | 2.4.2.9 | WP_048847795.1 | -
UMP kinase | ATP + UMP ⇌ ADP + UDP | cytosol | 2.7.4.4 | WP_048846550.1 or WP_048848795.1 | -
Cytidine deaminase | Cytidine + H+ + H2O → Ammonium + Uridine | cytosol | 3.5.4.5 | WP_048848374.1 | -
Uridine kinase  ATPUridine | ATP + Uridine → ADP + H+ + UMP | cytosol | 2.7.1.48 | WP_048847093.1 | -
Uridine kinase (GTP:Uridine) | GTP + Uridine → GDP + H+ + UMP | cytosol | 2.7.1.48 | WP_048847093.1 | -
ATP:cytidine 5'-phosphotransferase | ATP + Cytidine → ADP + CMP + H+ | cytosol | 2.7.1.48 | WP_048847093.1 | -
Cytidine kinase (GTP) | Cytidine + GTP → CMP + GDP + H+ | cytosol | 2.7.1.48 | WP_048847093.1 | -
Cytidylate kinase (CMP) | ATP + CMP ⇌ ADP + CDP | cytosol | 2.7.4.25 | WP_048846550.1 | -
Nucleoside-diphosphate kinase (ATP:CDP) | ATP + CDP ⇌ ADP + CTP | cytosol | 2.7.4.6 | WP_048848255.1 | -
Nucleoside triphosphate pyrophosphorylase (ctp) | CTP + H2O → CMP + H+ + Diphosphate | cytosol | 3.6.1.8 | WP_048848782.1 or WP_048850716.1 | -
Ribonucleoside-diphosphate reductase (CDP) | CDP + Reduced thioredoxin → DCDP + H2O + Oxidized thioredoxin | cytosol | 1.17.4.1 | WP_048847522.1 or WP_048849612.1 | -
Cytidylate kinase (dCMP) | ATP + DCMP ⇌ ADP + DCDP | cytosol | 2.7.4.25 | WP_048846550.1 | -
Nucleoside-diphosphate kinase (ATP:dCDP) | ATP + DCDP ⇌ ADP + DCTP | cytosol | 2.7.4.6 | WP_048848255.1 | -
DCTP deaminase | DCTP + H+ + H2O → DUTP + Ammonium | cytosol | 3.5.4.13 | WP_048849141.1 | -
DUTP diphosphatase | DUTP + H2O → DUMP + H+ + Diphosphate | cytosol | 3.6.1.23 | WP_048847323.1 | -
Nucleoside-diphosphate kinase (ATP:dUDP) | ATP + DUDP ⇌ ADP + DUTP | cytosol | 2.7.4.6 | WP_048848255.1 | -
Nucleoside triphosphate pyrophosphorylase (dctp) | DCTP + H2O → DCMP + H+ + Diphosphate | cytosol | 3.6.1.65 | WP_048848782.1 or WP_048850716.1 | -
Deoxycytidine deaminase | Deoxycytidine + H+ + H2O → Deoxyuridine + Ammonium | cytosol | 3.5.4.5 | WP_048848374.1 | -
Deoxyuridine kinase (ATP:Deoxyuridine) | ATP + Deoxyuridine → ADP + DUMP + H+ | cytosol | 2.7.1.21 | WP_048847109.1 or WP_084712265.1 | -
Diguanylate cyclase | 2 GTP → 2 Diphosphate + Cyclic diguanosine monophosphate | cytosol | - | WP_048845993.1 or WP_048846820.1 or WP_048848808.1 or WP_048851007.1 or WP_048851129.1 or WP_048851187.1 or WP_084712001.1 or WP_084712037.1 or WP_084712235.1 or WP_084712242.1 | -
GTP diphosphohydrolase | GTP + 2 H2O → GMP + 2 H+ + 2 Phosphate | cytosol | 3.6.1.5 | WP_084712174.1 | -
Guanylate kinase (GMP:ATP) | ATP + GMP ⇌ ADP + GDP | cytosol | 2.7.4.8 | WP_048846754.1 | -
GTP amine hydrolysis (spontaneous) | GTP + H+ + H2O → Ammonium + XTP | cytosol | - | none (spontaneous) | -
Nucleoside triphosphate pyrophosphorylase (xtp) | H2O + XTP → H+ + Diphosphate + Xanthosine 5'-phosphate | cytosol | 3.6.1.66 | WP_048846329.1 | -
Guanine deaminase | Guanine + H+ + H2O → Ammonium + Xanthine | cytosol | 3.5.4.3 | WP_048848874.1 or WP_048849955.1 | -
Guanine phosphoribosyltransferase | Guanine + 5-Phospho-alpha-D-ribose 1-diphosphate → GMP + Diphosphate | cytosol | 2.4.2.8 | WP_048849551.1 or WP_048850010.1 | -
Linear diguanylate phosphodiesterase | H2O + 5-Phosphoguanylyl(3->5)guanosine → 2 GMP + H+ | cytosol | - | - | -
Nucleoside-diphosphate kinase (ATP:GDP) | ATP + GDP ⇌ ADP + GTP | cytosol | 2.7.4.6 | WP_048848255.1 | -
Nucleoside-diphosphate kinase (ATP:UDP) | ATP + UDP ⇌ ADP + UTP | cytosol | 2.7.4.6 | WP_048848255.1 | -
Nucleoside triphosphate pyrophosphorylase (utp) | H2O + UTP → H+ + Diphosphate + UMP | cytosol | 3.6.1.8 | WP_048850716.1 | -
Nicotinate-nucleotide adenylyltransferase | ATP + H+ + Nicotinate D-ribonucleotide ⇌ Deamino-NAD+ + Diphosphate | cytosol | 2.7.7.18 | WP_084711962.1 | -
Nucleoside triphosphate pyrophosphorylase (gtp) | GTP + H2O → GMP + H+ + Diphosphate | cytosol | 3.6.1.8 | WP_048848782.1 or WP_048850716.1 | -
Nucleoside triphosphate pyrophosphorylase (atp) | ATP + H2O → AMP + H+ + Diphosphate | cytosol | 3.6.1.8 | WP_048850716.1 | -
Purine-nucleoside phosphorylase (Adenosine) | Adenosine + Phosphate ⇌ Adenine + Alpha-D-Ribose 1-phosphate | cytosol | 2.4.2.1 | WP_048849254.1 | -
Adenine deaminase | Adenine + H+ + H2O → Hypoxanthine + Ammonium | cytosol | 3.5.4.2 | WP_048848901.1 or WP_048849617.1 | -
Adenine phosphoribosyltransferase | Adenine + 5-Phospho-alpha-D-ribose 1-diphosphate → AMP + Diphosphate | cytosol | 2.4.2.8 | WP_048848665.1 or WP_048849551.1 | -
Ribonucleoside-diphosphate reductase (ADP) | ADP + Reduced thioredoxin → DADP + H2O + Oxidized thioredoxin | cytosol | 1.17.4.1 | WP_048847522.1 or WP_048849612.1 | -
Deoxyadenylate kinase | ATP + DAMP ⇌ ADP + DADP | cytosol | 2.7.4.3 | WP_048847744.1 or WP_048847781.1 | -
Nucleoside-diphosphate kinase (ATP:dADP) | ATP + DADP ⇌ ADP + DATP | cytosol | 2.7.4.6 | WP_048848255.1 | -
Nucleoside triphosphate pyrophosphorylase (datp) | DATP + H2O → DAMP + H+ + Diphosphate | cytosol | 3.6.1.19 | WP_048850716.1 | -
Ribonucleoside-diphosphate reductase (GDP) | GDP + Reduced thioredoxin → DGDP + H2O + Oxidized thioredoxin | cytosol | 1.17.4.1 | WP_048847522.1 or WP_048849612.1 | -
Deoxyguanylate kinase (dGMP:ATP) | ATP + DGMP ⇌ ADP + DGDP | cytosol | 2.7.4.8 | WP_048846754.1 | -
Nucleoside-diphosphate kinase (ATP:dGDP) | ATP + DGDP ⇌ ADP + DGTP | cytosol | 2.7.4.6 | WP_048848255.1 | -
Nucleoside triphosphate pyrophosphorylase (dgtp) | DGTP + H2O → DGMP + H+ + Diphosphate | cytosol | 3.6.1.19 | WP_048848782.1 or WP_048850716.1 | -
Nucleoside triphosphate tripolyhydrolase | DGTP + H2O → Deoxyguanosine + Inorganic triphosphate | cytosol | 3.1.5.1 | WP_048848730.1 | -
Ribonucleoside-diphosphate reductase (UDP) | Reduced thioredoxin + UDP → DUDP + H2O + Oxidized thioredoxin | cytosol | 1.17.4.1 | WP_048847522.1 or WP_048849612.1 | -
Ribonucleoside-triphosphate reductase (GTP) (flavodoxin) | GTP + Flavodoxin (reduced) - obsolete → DGTP + H2O + Flavodoxin (oxidized) - obsolete | cytosol | - | - | -
Thymidine kinase (ATP:thymidine) | ATP + Thymidine → ADP + DTMP + H+ | cytosol | 2.7.1.21 | WP_048847109.1 or WP_084712265.1 | -
DTMP kinase | ATP + DTMP ⇌ ADP + DTDP | cytosol | 2.7.4.9 | WP_048849680.1 | -
Nucleoside-diphosphate kinase (ATP:dTDP) | ATP + DTDP ⇌ ADP + DTTP | cytosol | 2.7.4.6 | WP_048848255.1 | -
Nucleoside triphosphate pyrophosphorylase (dttp) | DTTP + H2O → DTMP + H+ + Diphosphate | cytosol | 3.6.1.19 | WP_048850716.1 | -
Xanthosine hydrolase | H2O + Xanthosine → D-Ribose + Xanthine | cytosol | 3.2.2.1 | WP_048846945.1 or WP_048848765.1 | -

Genes: WP_084712075.1, WP_048848901.1, WP_048849617.1, WP_048847744.1, WP_048849053.1, WP_048846826.1, WP_048848782.1, WP_048848665.1, WP_048849551.1, WP_048846857.1, WP_048848896.1, WP_048848374.1, WP_048847093.1, WP_048846550.1, WP_048847781.1, WP_048849141.1, WP_048846754.1, WP_048845993.1, WP_048846820.1, WP_048848808.1, WP_048851007.1, WP_048851129.1, WP_048851187.1, WP_084712001.1, WP_084712037.1, WP_084712235.1, WP_084712242.1, WP_048849680.1, WP_048847109.1, WP_084712265.1, WP_048847323.1, WP_084712174.1, WP_048848874.1, WP_048849955.1, WP_048850010.1, WP_048849011.1, WP_048849905.1, WP_048850551.1, WP_048849728.1, WP_084712293.1, WP_048846945.1, WP_048848765.1, WP_053053896.1, WP_048845985.1, WP_048846194.1, WP_048848255.1, WP_084711962.1, WP_048850716.1, WP_048846329.1, WP_048848730.1, WP_048847886.1, WP_048849576.1, WP_048849042.1, WP_048849254.1, WP_048848869.1, WP_048851248.1, WP_048847522.1, WP_048849612.1, WP_048848795.1, WP_048847795.1, WP_048848893.1, WP_048851242.1

Subsystem: Nucleotide Salvage Pathway